A KEGG organism pathway
Organism: Malaciobacter molluscorum (Prokaryotes > Bacteria > Campylobacterota > Malaciobacter)
Genes are placed on KEGG's reference pathway by orthology. The organism may not use every step.

Reactions:
  Succinate <=> Fumarate. Quinone + Succinate <=> Hydroquinone + Fumarate (R02164, EC 1.3.5.1). Catalysed by succinate dehydrogenase flavoprotein subunit: frdA1 (AMOL_2365), frdA2 (AMOL_2528); succinate dehydrogenase iron-sulfur subunit: frdB1 (AMOL_2366), frdB2 (AMOL_2527); succinate dehydrogenase subunit C: frdC1 (AMOL_2364), frdC2 (AMOL_2529).
  Pyruvate => (S)-2-Acetolactate. (S)-2-Acetolactate + CO2 <=> 2 Pyruvate (R00226, EC 2.2.1.6). Catalysed by acetolactate synthase I/II/III large subunit: ilvI (AMOL_1497), als (AMOL_2373); acetolactate synthase I/III small subunit: ilvH (AMOL_1496).
  Pyruvate => Acetyl-CoA. 2 Reduced ferredoxin + Acetyl-CoA + CO2 + 2 H+ <=> 2 Oxidized ferredoxin + Pyruvate + CoA (R01196, EC 1.2.7.1, 1.2.7.11). Catalysed by 2-oxoglutarate/2-oxoacid ferredoxin oxidoreductase subunit alpha: oorA (AMOL_1866); 2-oxoglutarate/2-oxoacid ferredoxin oxidoreductase subunit beta: oorB (AMOL_1867); pyruvate-ferredoxin/flavodoxin oxidoreductase: por (AMOL_0194).
  Crotonoyl-CoA <=> (S)-3-Hydroxybutanoyl-CoA. (S)-3-Hydroxybutanoyl-CoA <=> Crotonoyl-CoA + H2O (R03026, EC 4.2.1.17). Catalysed by 3-hydroxyacyl-CoA dehydrogenase / enoyl-CoA hydratase / 3-hydroxybutyryl-CoA epimerase: fadJ (AMOL_1070).
  (S)-3-Hydroxybutanoyl-CoA <=> Acetoacetyl-CoA. (S)-3-Hydroxybutanoyl-CoA + NAD+ <=> Acetoacetyl-CoA + NADH + H+ (R01975, EC 1.1.1.35). Catalysed by 3-hydroxyacyl-CoA dehydrogenase / enoyl-CoA hydratase / 3-hydroxybutyryl-CoA epimerase: fadJ.
  (S)-3-Hydroxybutanoyl-CoA <=> (R)-3-Hydroxybutanoyl-CoA (R03276, EC 5.1.2.3). Catalysed by 3-hydroxyacyl-CoA dehydrogenase / enoyl-CoA hydratase / 3-hydroxybutyryl-CoA epimerase: fadJ.
  Glutaconyl-1-CoA => Crotonoyl-CoA. Glutaconyl-1-CoA <=> Crotonoyl-CoA + CO2 (R03028, EC 1.3.8.6, 7.2.4.5). Catalysed by carboxybiotin decarboxylase: oadB (AMOL_1432).

This pathway is Butanoate metabolism - Malaciobacter molluscorum.
KEGG pathway amol00650
Class: Metabolism > Carbohydrate metabolism
